One subsystem of Gut microbiome atlas model msp_0291, a genome-scale metabolic model of unclassified Ruminococcaceae (metagenomic species pangenome msp_0291): 15 reactions.
The model file names no subsystems; reactions are grouped by the subsystem or pathway that their identifiers have in BiGG, VMH, KEGG or MetaCyc, so a group may be only a fragment of its pathway.

- 2-Oxoglutarate + L-2-Aminoadipate <-> L-Glutamate + 2-Oxoadipate in the cytosol. L-2-Aminoadipate:2-oxoglutarate aminotransferase (EC 2.6.1.39), no gene assigned.
- 2-Oxoglutarate + N-acetyl-LL-2,6-diaminopimelate <-> L-Glutamate + L-2-Acetamido-6-oxopimelate in the cytosol. Acetyl-L,L-diaminopimelate aminotransferase (EC 2.6.1.-), no gene assigned.
- 2-Oxoglutarate + N-Succinyl-L-2,6-diaminopimelate <-> L-Glutamate + N-Succinyl-L-2-amino-6-oxopimelate in the cytosol. N-Succinyl-L-2,6-diaminoheptanedioate:2-ocoglytarate (EC 2.6.1.17), no gene assigned.
- H2O + Acetyl-CoA + tetrahydrodipicolinate <-> CoA + L-2-Acetamido-6-oxopimelate in the cytosol. Acetyl-CoA:L-2,3,4,5-tetrahydrodipicolinate N2-acetyltransferase (EC 2.3.1.89), no gene assigned.
- H2O + N-acetyl-LL-2,6-diaminopimelate -> Acetate + LL-2,6-Diaminopimelate in the cytosol. N6-Acetyl-LL-2,6-diaminoheptanedioate amidohydrolase (EC 3.5.1.47), no gene assigned.
- H2O + N-Succinyl-L-2,6-diaminopimelate <-> Succinate + LL-2,6-Diaminopimelate in the cytosol. N-Succinyl-LL-2,6-diaminoheptanedioate amidohydrolase (EC 3.5.1.18), no gene assigned.
- LL-2,6-Diaminopimelate <-> meso-2,6-Diaminopimelate in the cytosol. LL-2,6-Diaminoheptanedioate 2-epimerase (EC 5.1.1.7), no gene assigned.
- H+ + meso-2,6-Diaminopimelate -> CO2 + L-Lysine in the cytosol. meso-2,6-Diaminoheptanedioate carboxy-lyase (EC 4.1.1.20), no gene assigned.
- NADH + 2-Oxoglutarate + L-Lysine + H+ -> H2O + NAD + Saccharopine in the cytosol. N6-(L-1,3-Dicarboxypropyl)-L-lysine:NAD+ oxidoreductase (EC 1.5.1.7), no gene assigned.
- H2O + NADP + meso-2,6-Diaminopimelate <-> NADPH + NH3 + H+ + L-2-Amino-6-oxopimelate in the cytosol. meso-2,6-diaminoheptanedioate:NADP+ oxidoreductase (deaminating) (EC 1.4.1.16), no gene assigned.
- ATP + meso-2,6-Diaminopimelate + UDP-N-acetylmuramoyl-L-alanyl-D-glutamate -> ADP + Phosphate + H+ + UDP-N-acetylmuramoyl-L-alanyl-D-gamma-glutamyl-meso-2-6-diaminopimelate in the cytosol. UDP-N-acetylmuramoyl-L-alanyl-D-glutamate:meso-2,6- (EC 6.3.2.13), no gene assigned.
- ATP + Ala-Ala + UDP-N-acetylmuramoyl-L-alanyl-D-gamma-glutamyl-meso-2-6-diaminopimelate -> ADP + Phosphate + H+ + UDP-N-acetylmuramoyl-L-alanyl-D-glutamyl-6-carboxy-L-lysyl-D-alanyl- D-alanine in the cytosol. UDP-N-acetylmuramoyl-L-alanyl-D-glutamyl-meso-2,6- (EC 6.3.2.10, 6.3.2.15), no gene assigned.
- 2-Oxoglutarate + LL-2,6-Diaminopimelate -> H2O + L-Glutamate + H+ + tetrahydrodipicolinate in the cytosol. LL-2,6-diaminoheptanedioate:2-oxoglutarate aminotransferase (EC 2.6.1.83), no gene assigned.
- NAD + tetrahydrodipicolinate <-> NADH + H+ + Dihydrodipicolinate in the cytosol. 2,3,4,5-Tetrahydrodipicolinate:NAD+ oxidoreductase (EC 1.3.1.26), no gene assigned.
- NADP + tetrahydrodipicolinate <-> NADPH + H+ + Dihydrodipicolinate in the cytosol. 2,3,4,5-Tetrahydrodipicolinate:NADP+ oxidoreductase (EC 1.3.1.26), no gene assigned.

Subsystem: Lysine biosynthesis